Alanine and Aspartate Metabolism in Nocardia higoensis NBRC 100133
Subsystem of EMBL GEMs Nocardia higoensis NBRC 100133, a genome-scale metabolic model of Nocardia higoensis NBRC 100133. It holds 6 reactions and 10 genes.
The model file names no subsystems; reactions are grouped by the subsystem or pathway that their identifiers have in BiGG, VMH, KEGG or MetaCyc, so a group may be only a fragment of its pathway.

1. Alanine racemase (ALAR), EC 5.1.1.1
   L-Alanine <-> D-Alanine  (cytosol)
   Genes: WP_051026654.1

2. L-alanine transaminase (ALATA_L), EC 2.6.1.2
   2-Oxoglutarate + L-Alanine <-> L-Glutamate + Pyruvate  (cytosol)
   Genes: WP_040798105.1 or WP_040801599.1

3. Aspartate transaminase (ASPTA), EC 2.6.1.1
   2-Oxoglutarate + L-Aspartate <-> L-Glutamate + Oxaloacetate  (cytosol)
   Genes: WP_040794327.1 or WP_040794680.1 or WP_040798105.1 or WP_040799462.1

4. L-asparaginase (ASNN), EC 3.5.1.38
   L-Asparagine + H2O -> L-Aspartate + Ammonium  (cytosol)
   Genes: WP_051026555.1

5. Asparagine synthase (glutamine-hydrolysing) (ASNS1), EC 6.3.5.4
   L-Aspartate + ATP + L-Glutamine + H2O -> AMP + L-Asparagine + L-Glutamate + H+ + Diphosphate  (cytosol)
   Genes: WP_040795356.1 or WP_040796574.1

6. L-aspartate oxidase (ASPO1), EC 1.4.3.2
   L-Aspartate + H2O + O2 -> Hydrogen peroxide + Ammonium + Oxaloacetate  (cytosol)
   Genes: WP_040795521.1